MapMan bin: External stimuli response > symbiont > symbiosis signalling pathway > transcription factor (ERN1)
Species: Oryza sativa Kitaake
Database: MapMan bin assignment (PLAZA 5.0)
Identifier: 26.10.1.7
Parent bin: External stimuli response > symbiont > symbiosis signalling pathway

Genes assigned to this bin (4):
- OsKitaake07g066700
- OsKitaake07g201500
- OsKitaake09g169700
- OsKitaake12g191100
